Organism: Dioscorea dumetorum
Source: MapMan bin assignment (PLAZA 5.0)

Condensin I/II complex (8):
DDU166G0003, DDU166G0012, DDU168G0001, DDU168G0002, DDU430G0140, DDU553G0015, DDU556G0138, DDU778G0008

Condensin I complex (5):
DDU256G0752 DDU521G0084 DDU531G0008 DDU550G0341 DDU910G0011

Condensin II complex (6):
DDU239G0011, DDU240G0009, DDU272G0590, DDU565G0069, DDU689G0080, DDU766G0001

MapMan bin: Cell cycle organisation > mitosis and meiosis > chromatin condensation
Identifier: 13.3.1
Parent bin: Cell cycle organisation > mitosis and meiosis
Child terms with annotated genes: Cell cycle organisation > mitosis and meiosis > chromatin condensation > condensin I/II complex (8); Cell cycle organisation > mitosis and meiosis > chromatin condensation > condensin I complex (5); Cell cycle organisation > mitosis and meiosis > chromatin condensation > condensin II complex (6)
